One subsystem of EMBL GEMs Chryseobacterium palustre DSM 21579, a genome-scale metabolic model of Chryseobacterium palustre DSM 21579: 24 reactions and 18 genes.
The model file names no subsystems; reactions are grouped by the subsystem or pathway that their identifiers have in BiGG, VMH, KEGG or MetaCyc, so a group may be only a fragment of its pathway.

- L-Aspartate + Carbamoyl phosphate → N-Carbamoyl-L-aspartate + H+ + Phosphate in the cytosol. Aspartate carbamoyltransferase (EC 2.1.3.2), encoded by WP_027377977.1.
- (S)-Dihydroorotate + H2O ⇌ N-Carbamoyl-L-aspartate + H+ in the cytosol. Dihydroorotase (EC 3.5.2.3), encoded by WP_027376045.1.
- ATP + L-Glutamine + H2O + UTP → ADP + CTP + L-Glutamate + 2 H+ + Phosphate in the cytosol. CTP synthase (glutamine) (EC 6.3.4.2), encoded by WP_027376121.1.
- (S)-Dihydroorotate + Ubiquinone-8 → Orotate + Ubiquinol-8 in the cytosol. Dihydoorotic acid dehydrogenase (quinone8), encoded by WP_027375878.1.
- Orotidine 5'-phosphate + Diphosphate ⇌ Orotate + 5-Phospho-alpha-D-ribose 1-diphosphate in the cytosol. Orotate phosphoribosyltransferase (EC 2.4.2.10), encoded by WP_027376520.1.
- L-Glutamine + H2O + 5-Phospho-alpha-D-ribose 1-diphosphate → L-Glutamate + Diphosphate + 5-Phospho-beta-D-ribosylamine in the cytosol. Glutamine phosphoribosyldiphosphate amidotransferase (EC 2.4.2.14), encoded by WP_027377436.1.
- ATP + Glycine + 5-Phospho-beta-D-ribosylamine ⇌ ADP + N1-(5-Phospho-D-ribosyl)glycinamide + H+ + Phosphate in the cytosol. Phosphoribosylglycinamide synthase (EC 6.3.4.13), encoded by WP_027377570.1.
- 10-Formyltetrahydrofolate + N1-(5-Phospho-D-ribosyl)glycinamide ⇌ N2-Formyl-N1-(5-phospho-D-ribosyl)glycinamide + H+ + 5,6,7,8-Tetrahydrofolate in the cytosol. Phosphoribosylglycinamide formyltransferase (EC 2.1.2.2), encoded by WP_027377573.1.
- ATP + N2-Formyl-N1-(5-phospho-D-ribosyl)glycinamide + L-Glutamine + H2O → ADP + 2-(Formamido)-N1-(5-phospho-D-ribosyl)acetamidine + L-Glutamate + H+ + Phosphate in the cytosol. Phosphoribosylformylglycinamidine synthase (EC 6.3.5.3), encoded by WP_034691079.1.
- ATP + 2-(Formamido)-N1-(5-phospho-D-ribosyl)acetamidine → ADP + 5-amino-1-(5-phospho-D-ribosyl)imidazole + 2 H+ + Phosphate in the cytosol. Phosphoribosylaminoimidazole synthase (EC 6.3.3.1), encoded by WP_027377574.1.
- 10-Formyltetrahydrofolate + 5-Amino-1-(5-Phospho-D-ribosyl)imidazole-4-carboxamide ⇌ 5-Formamido-1-(5-phospho-D-ribosyl)imidazole-4-carboxamide + 5,6,7,8-Tetrahydrofolate in the cytosol. Phosphoribosylaminoimidazolecarboxamide formyltransferase (EC 2.1.2.3), encoded by WP_027377571.1.
- H2O + IMP ⇌ 5-Formamido-1-(5-phospho-D-ribosyl)imidazole-4-carboxamide in the cytosol. IMP cyclohydrolase (EC 3.5.4.10), encoded by WP_027377571.1.
- (S)-Dihydroorotate + Menaquinone 8 → Menaquinol 8 + Orotate in the cytosol. Dihydroorotic acid (menaquinone-8), encoded by WP_027375878.1.
- (S)-Dihydroorotate + O2 → Hydrogen peroxide + Orotate in the cytosol. Dihydoorotic acid dehydrogenase  irreversible (EC 1.3.99.11), encoded by WP_027375878.1.
- H+ + Orotidine 5'-phosphate → CO2 + UMP in the cytosol. Orotidine-5'-phosphate decarboxylase (EC 4.1.1.23), encoded by WP_027376520.1.
- 5-amino-1-(5-phospho-D-ribosyl)imidazole-4-carboxylate + L-Aspartate + ATP → (S)-2-[5-Amino-1-(5-phospho-D-ribosyl)imidazole-4-carboxamido]succinate + ADP + H+ + Phosphate in the cytosol. Phosphoribosylaminoimidazolesuccinocarboxamide synthase (EC 6.3.2.6), encoded by WP_027377437.1.
- (S)-2-[5-Amino-1-(5-phospho-D-ribosyl)imidazole-4-carboxamido]succinate ⇌ 5-Amino-1-(5-Phospho-D-ribosyl)imidazole-4-carboxamide + Fumarate in the cytosol. Adenylosuccinate lyase (EC 4.3.2.2), encoded by WP_027377441.1.
- N6-(1,2-Dicarboxyethyl)-AMP ⇌ AMP + Fumarate in the cytosol. Adenylsuccinate lyase (EC 4.3.2.2), encoded by WP_027377441.1.
- L-Aspartate + GTP + IMP → N6-(1,2-Dicarboxyethyl)-AMP + GDP + 2 H+ + Phosphate in the cytosol. Adenylosuccinate synthase (EC 6.3.4.4), encoded by WP_027377475.1.
- DATP + GMP ⇌ DADP + GDP in the cytosol. Guanylate kinase  GMPdATP (EC 2.7.4.8), encoded by WP_027377359.1.
- GMP + 2 H+ + NADPH → IMP + NADP+ + Ammonium in the cytosol. GMP reductase (EC 1.7.1.7), encoded by WP_027376829.1.
- H2O + IMP + NAD+ → H+ + NADH + Xanthosine 5'-phosphate in the cytosol. IMP dehydrogenase (EC 1.1.1.205), encoded by WP_027376686.1.
- ATP + Ammonium + Xanthosine 5'-phosphate → AMP + GMP + 2 H+ + Diphosphate in the cytosol. GMP synthase (EC 6.3.5.2), encoded by WP_027377569.1.
- ATP + L-Glutamine + H2O + Xanthosine 5'-phosphate → AMP + L-Glutamate + GMP + 2 H+ + Diphosphate in the cytosol. GMP synthase (EC 6.3.5.2), encoded by WP_027377569.1.

Subsystem: Purine and Pyrimidine Biosynthesis